CDP-diacylglycerol biosynthesis in Dichomitus squalens

Class: Phospholipid metabolism. Proteins placed by automatic annotation (unreviewed entries).

Sub-pathway: CDP-diacylglycerol from sn-glycerol 3-phosphate
Step 3 of 3: phosphatidate cytidylyltransferase (EC 2.7.7.41). Genes: BD310DRAFT_914485 (A0A4Q9QAQ8)
  a 1,2-diacyl-sn-glycero-3-phosphate + CTP + H(+) = a CDP-1,2-diacyl-sn-glycerol + diphosphate [RHEA:16229]

Not placed at a step:
Other members. Genes: BD310DRAFT_871729 (A0A4Q9Q4K5)
